Glyoxylate and dicarboxylate metabolism - Leminorella richardii
KEGG pathway lri00630
Organism: Leminorella richardii (Prokaryotes > Bacteria > Enterobacteria > Leminorella)
The steps and any description are KEGG's general ones. This genome's genes are matched to them by orthology.
Class: Metabolism > Carbohydrate metabolism

Glyoxylate cycle (module M00012, partly present)
(1) Acetyl-CoA + Oxaloacetate <=> Citrate. Citrate + CoA <=> Acetyl-CoA + H2O + Oxaloacetate (R00351, EC 2.3.3.1). Catalysed by citrate synthase: gltA_1 (NCTC12151_02193).
(2) Citrate <=> cis-Aconitate. Citrate <=> cis-Aconitate + H2O (R01325, EC 4.2.1.3). Catalysed by aconitate hydratase 2 / 2-methylisocitrate dehydratase: acnB (NCTC12151_02584); aconitate hydratase A / 2-methylisocitrate dehydratase: acnA_1 (NCTC12151_02745), acnA_2 (NCTC12151_02746).
(3) cis-Aconitate <=> Isocitrate. Isocitrate <=> cis-Aconitate + H2O (R01900, EC 4.2.1.3). Catalysed by aconitate hydratase 2 / 2-methylisocitrate dehydratase: acnB; aconitate hydratase A / 2-methylisocitrate dehydratase: acnA_1, acnA_2.
(4) Isocitrate => Glyoxylate. Reaction R00479. No gene is listed for this step.
(5) Acetyl-CoA + Glyoxylate => (S)-Malate. Reaction R00472 or R00473 then R10612. No gene is listed for this step.
(6) (S)-Malate <=> Oxaloacetate. (S)-Malate + NAD+ <=> Oxaloacetate + NADH + H+ (R00342, EC 1.1.1.37). Catalysed by malate dehydrogenase: mdh (NCTC12151_03069).

Further reactions
- Acetyl-CoA => Acetoacetyl-CoA. 2 Acetyl-CoA <=> CoA + Acetoacetyl-CoA (R00238, EC 2.3.1.9). Catalysed by acetyl-CoA C-acetyltransferase: thlA_1 (NCTC12151_00384), thlA_2 (NCTC12151_00504), thlA_3 (NCTC12151_00583), thlA_4 (NCTC12151_03159).
- 2-Phosphoglycolate => Glycolate. 2-Phosphoglycolate + H2O <=> Glycolate + Orthophosphate (R01334, EC 3.1.3.18). Catalysed by phosphoglycolate phosphatase: gph (NCTC12151_00272).
- Hydrogen peroxide => Oxygen. 2 Hydrogen peroxide <=> Oxygen + 2 H2O (R00009, EC 1.11.1.6). Catalysed by catalase: katA (NCTC12151_01285).
- Glycine => L-Serine. 5,10-Methylenetetrahydrofolate + Glycine + H2O <=> Tetrahydrofolate + L-Serine (R00945, EC 2.1.2.1). Catalysed by glycine hydroxymethyltransferase: glyA (NCTC12151_00856).
- Hydroxypyruvate => D-Glycerate. D-Glycerate + NAD+ <=> Hydroxypyruvate + NADH + H+ (R01388, EC 1.1.1.29, 1.1.1.81). Catalysed by glycerate dehydrogenase: hprA (NCTC12151_02998); glyoxylate/hydroxypyruvate/2-ketogluconate reductase: ghrB (NCTC12151_00016).
- Hydroxypyruvate => D-Glycerate. D-Glycerate + NADP+ <=> Hydroxypyruvate + NADPH + H+ (R01392, EC 1.1.1.79, 1.1.1.81). Catalysed by glyoxylate/hydroxypyruvate/2-ketogluconate reductase: ghrB.
- Glycine => Ammonia. Glycine + Tetrahydrofolate + NAD+ <=> 5,10-Methylenetetrahydrofolate + Ammonia + CO2 + NADH + H+ (R01221, EC 1.4.1.27). Catalysed by glycine cleavage system P protein (glycine dehydrogenase): gcvP (NCTC12151_00557); dihydrolipoyl dehydrogenase: lpdA (NCTC12151_02586), pdhD (NCTC12151_03373); glycine cleavage system T protein (aminomethyltransferase): gcvT (NCTC12151_00555); glycine cleavage system H protein: gcvH (NCTC12151_00556).
- Glycolate <=> Glyoxylate. Glycolate + NADP+ <=> Glyoxylate + NADPH + H+ (R00465, EC 1.1.1.79). Catalysed by glyoxylate/hydroxypyruvate/2-ketogluconate reductase: ghrB.
- Glycolate <=> Glyoxylate. Glycolate + NAD+ <=> Glyoxylate + NADH + H+ (R00717, EC 1.1.1.29). Catalysed by glycerate dehydrogenase: hprA.
- L-Glutamate => L-Glutamine. ATP + L-Glutamate + Ammonia <=> ADP + Orthophosphate + L-Glutamine (R00253, EC 6.3.1.2). Catalysed by glutamine synthetase: glnA (NCTC12151_00042).
- D-Glycerate <=> 2-Hydroxy-3-oxopropanoate. D-Glycerate + NAD+ <=> 2-Hydroxy-3-oxopropanoate + NADH + H+ (R01745, EC 1.1.1.60). Catalysed by 2-hydroxy-3-oxopropionate reductase: garR_1 (NCTC12151_02555).
- D-Glycerate <=> 2-Hydroxy-3-oxopropanoate. D-Glycerate + NADP+ <=> 2-Hydroxy-3-oxopropanoate + NADPH + H+ (R01747, EC 1.1.1.60). Catalysed by 2-hydroxy-3-oxopropionate reductase: garR_1.
- D-Glycerate => 2-Phospho-D-glycerate. D-Glycerate + ATP <=> 2-Phospho-D-glycerate + ADP (R08572, EC 2.7.1.165). Catalysed by glycerate 2-kinase: glxK_1 (NCTC12151_00383), glxK_2 (NCTC12151_02554), glxK_3 (NCTC12151_02738), glxK_4 (NCTC12151_03009).
- Acetate => Acetyl-CoA. ATP + Acetate + CoA <=> AMP + Diphosphate + Acetyl-CoA (R00235, EC 6.2.1.1). Catalysed by acetyl-CoA synthetase: acs (NCTC12151_03264).
- (R,R)-Tartaric acid <=> Oxaloacetate. (R,R)-Tartaric acid <=> Oxaloacetate + H2O (R00339, EC 4.2.1.32). Catalysed by L(+)-tartrate dehydratase alpha subunit: ttdA_2 (NCTC12151_02671); L(+)-tartrate dehydratase beta subunit: ttdB_2 (NCTC12151_02672).
- 4-Hydroxy-2-oxoglutarate <=> Pyruvate + Glyoxylate (R00470, EC 4.1.3.42). Catalysed by 2-dehydro-3-deoxyphosphogluconate aldolase / (4S)-4-hydroxy-2-oxoglutarate aldolase: eda_1 (NCTC12151_00742), eda_2 (NCTC12151_01978).
- N-Formylderivatives => Formate. 10-Formyltetrahydrofolate + H2O <=> Formate + Tetrahydrofolate (R00944, EC 3.5.1.10). Catalysed by formyltetrahydrofolate deformylase: purU (NCTC12151_01465).
- Ethylene glycol <=> Glycolaldehyde. Ethylene glycol + NAD+ <=> Glycolaldehyde + NADH + H+ (R01781, EC 1.1.1.77). Catalysed by lactaldehyde reductase: fucO (NCTC12151_01551).
- meso-Tartaric acid <=> 2-Hydroxy-3-oxosuccinate. meso-Tartaric acid + NAD+ <=> 2-Hydroxy-3-oxosuccinate + NADH + H+ (R02545, EC 1.1.1.93). Catalysed by tartrate dehydrogenase/decarboxylase / D-malate dehydrogenase: dmlA (NCTC12151_03455).
- (R,R)-Tartaric acid <=> 2-Hydroxy-3-oxosuccinate. (R,R)-Tartaric acid + NAD+ <=> 2-Hydroxy-3-oxosuccinate + NADH + H+ (R06180, EC 1.1.1.93). Catalysed by tartrate dehydrogenase/decarboxylase / D-malate dehydrogenase: dmlA.

Modules complete in this genome
- Glycine cleavage system (M00621)
